Organism: Chlamydomonas reinhardtii
Source: MapMan bin assignment (MapMan 3, JGI v5.5)

Genes assigned to this bin (1):
- CHLRE_12g532550v5 (ribosomal protein L13a)

MapMan bin: protein > synthesis > ribosomal protein > eukaryotic > 60S subunit > L13A;protein > synthesis > ribosomal protein > eukaryotic > 60S subunit > L13A
Parent bin: protein > synthesis > ribosomal protein > eukaryotic > 60S subunit > L13A;protein > synthesis > ribosomal protein > eukaryotic > 60S subunit
